Carotenoid biosynthesis in Brucella suis biovar 1 (strain 1330)
Subsystem of Path2Models BMID000000140790, a genome-scale metabolic model of Brucella suis biovar 1 (strain 1330). It holds 3 reactions and 1 gene.
The model assigns no subsystems; reactions are grouped by the KEGG pathway of their KEGG reaction, so a group may be only a fragment of its pathway. Arrows are two-way because the pipeline did not curate directions.

1. Geranylgeranyl-diphosphate:geranylgeranyl-diphosphate geranylgeranyltransferase, EC 2.5.1.32, 2.5.1.99
   2 Geranylgeranyl diphosphate ⇌ diphosphate(3-) + (1R,2R,3R)-prephytoene diphosphate  (intracellular)
   Genes: BR_RS04130 [BR0893]

2. prephytoene diphosphate:geranylgeranyl-diphosphate geranylgeranyltransferase, EC 2.5.1.32
   diphosphate(3-) + 15-cis-phytoene ⇌ (1R,2R,3R)-prephytoene diphosphate  (intracellular)
   Genes: BR_RS04130 [BR0893]

3. prephytoene diphosphate:geranylgeranyl-diphosphate geranylgeranyltransferase, EC 2.5.1.32, 2.5.1.99
   diphosphate(3-) + all-trans-phytoene ⇌ (1R,2R,3R)-prephytoene diphosphate  (intracellular)
   Genes: BR_RS04130 [BR0893]